Bacterial secretion system - Lysinibacillus louembei
KEGG pathway llb03070
Organism: Lysinibacillus louembei (Prokaryotes > Bacteria > Bacilli > Lysinibacillus)
The steps and any description are KEGG's general ones. This genome's genes are matched to them by orthology.
Class: Environmental Information Processing > Membrane transport

Genes
- secDF (R6U77_13170): protein translocase subunit SecDF [K12257]
- secE (R6U77_05725): preprotein translocase subunit SecE [K03073]
- secG (R6U77_09950): preprotein translocase subunit SecG [K03075]
- secY (R6U77_05920): preprotein translocase subunit SecY [K03076]
- yajC (R6U77_13145): preprotein translocase subunit YajC [K03210]
- yidC (R6U77_04925): membrane protein insertase YidC [K03217]
- yidC (R6U77_07605): membrane protein insertase YidC [K03217]
- secA (R6U77_01435): preprotein translocase subunit SecA [K03070; EC 7.4.2.8]
- secA2 (R6U77_01685): accessory Sec system translocase SecA2 [K03070; EC 7.4.2.8]
- ftsY (R6U77_19130): signal recognition particle-docking protein FtsY [K03110]
- ffh (R6U77_19120): signal recognition particle protein [K03106; EC 3.6.5.4]
- R6U77_07855: twin-arginine translocase TatA/TatE family subunit [K03116]
- tatC (R6U77_07860): twin-arginine translocase subunit TatC [K03118]
